Organism: Panicum virgatum
Source: PlantRegMap (part 7 of 13)

Genes with the motif in their promoter, continued:
Pavir.5KG534700, Pavir.5KG534900, Pavir.5KG535000, Pavir.5KG535300, Pavir.5KG535400, Pavir.5KG535500, Pavir.5KG536100, Pavir.5KG537200, Pavir.5KG537300, Pavir.5KG537400, Pavir.5KG537700, Pavir.5KG537900, Pavir.5KG538000, Pavir.5KG538300, Pavir.5KG538500, Pavir.5KG538700, Pavir.5KG539700, Pavir.5KG539900, Pavir.5KG540400, Pavir.5KG540700, Pavir.5KG541500, Pavir.5KG541600, Pavir.5KG542300, Pavir.5KG542700, Pavir.5KG543200,
Pavir.5KG543300, Pavir.5KG543400, Pavir.5KG544400, Pavir.5KG544600, Pavir.5KG544800, Pavir.5KG545000, Pavir.5KG545100, Pavir.5KG545900, Pavir.5KG546000, Pavir.5KG547400, Pavir.5KG547600, Pavir.5KG547700, Pavir.5KG547800, Pavir.5KG549000, Pavir.5KG549500, Pavir.5KG550100, Pavir.5KG551600, Pavir.5KG552200, Pavir.5KG553200, Pavir.5KG554000, Pavir.5KG554700, Pavir.5KG555500, Pavir.5KG556300, Pavir.5KG556700, Pavir.5KG556800,
Pavir.5KG556900, Pavir.5KG557400, Pavir.5KG557600, Pavir.5KG557700, Pavir.5KG557900, Pavir.5KG558300, Pavir.5KG558400, Pavir.5KG558700, Pavir.5KG560000, Pavir.5KG561800, Pavir.5KG561900, Pavir.5KG562200, Pavir.5KG562300, Pavir.5KG562800, Pavir.5KG563200, Pavir.5KG563700, Pavir.5KG564500, Pavir.5KG564700, Pavir.5KG565300, Pavir.5KG565600, Pavir.5KG566000, Pavir.5KG566300, Pavir.5KG567600, Pavir.5KG568700, Pavir.5KG569300,
Pavir.5KG569800, Pavir.5KG570700, Pavir.5KG571100, Pavir.5KG571300, Pavir.5KG572000, Pavir.5KG572600, Pavir.5KG572700, Pavir.5KG574200, Pavir.5KG574700, Pavir.5KG575500, Pavir.5KG575600, Pavir.5KG575900, Pavir.5KG576400, Pavir.5KG577500, Pavir.5KG577700, Pavir.5KG577800, Pavir.5KG579100, Pavir.5KG580200, Pavir.5KG580900, Pavir.5KG581300, Pavir.5KG581600, Pavir.5KG581700, Pavir.5KG582100, Pavir.5KG582500, Pavir.5KG582600,
Pavir.5KG583200, Pavir.5KG583600, Pavir.5KG583700, Pavir.5KG583900, Pavir.5KG584000, Pavir.5KG584400, Pavir.5KG584800, Pavir.5KG585300, Pavir.5KG585400, Pavir.5KG585700, Pavir.5KG585800, Pavir.5KG588400, Pavir.5KG588600, Pavir.5KG589100, Pavir.5KG589600, Pavir.5KG589700, Pavir.5KG589900, Pavir.5KG590400, Pavir.5KG590500, Pavir.5KG591000, Pavir.5KG591200, Pavir.5KG592500, Pavir.5KG592900, Pavir.5KG593000, Pavir.5KG593500,
Pavir.5KG593600, Pavir.5KG594200, Pavir.5KG595800, Pavir.5KG596500, Pavir.5KG596600, Pavir.5KG596900, Pavir.5KG598400, Pavir.5KG600200, Pavir.5KG600300, Pavir.5KG600600, Pavir.5KG601000, Pavir.5KG601400, Pavir.5KG601500, Pavir.5KG602300, Pavir.5KG603100, Pavir.5KG604000, Pavir.5KG604200, Pavir.5KG604800, Pavir.5KG604900, Pavir.5KG605400, Pavir.5KG605900, Pavir.5KG607100, Pavir.5KG607300, Pavir.5KG608400, Pavir.5KG608700,
Pavir.5KG609000, Pavir.5KG612500, Pavir.5KG612800, Pavir.5KG613500, Pavir.5KG613600, Pavir.5KG614400, Pavir.5KG614900, Pavir.5KG616200, Pavir.5KG616700, Pavir.5KG617300, Pavir.5KG617800, Pavir.5KG618000, Pavir.5KG618700, Pavir.5KG619000, Pavir.5KG619200, Pavir.5KG619400, Pavir.5KG620100, Pavir.5KG620400, Pavir.5KG620900, Pavir.5KG621100, Pavir.5KG622600, Pavir.5KG623100, Pavir.5KG623200, Pavir.5KG625800, Pavir.5KG626400,
Pavir.5KG626500, Pavir.5KG626600, Pavir.5KG627300, Pavir.5KG627700, Pavir.5KG628100, Pavir.5KG628400, Pavir.5KG628800, Pavir.5KG629000, Pavir.5KG629200, Pavir.5KG629900, Pavir.5KG630900, Pavir.5KG631500, Pavir.5KG632500, Pavir.5KG632700, Pavir.5KG633300, Pavir.5KG633800, Pavir.5KG635000, Pavir.5KG635600, Pavir.5KG636600, Pavir.5KG636800, Pavir.5KG636900, Pavir.5KG637500, Pavir.5KG639200, Pavir.5KG639300, Pavir.5KG640600,
Pavir.5KG641300, Pavir.5KG641500, Pavir.5KG643600, Pavir.5KG643700, Pavir.5KG644500, Pavir.5KG645000, Pavir.5KG647700, Pavir.5KG647900, Pavir.5KG648000, Pavir.5KG648300, Pavir.5KG648600, Pavir.5KG649000, Pavir.5KG649200, Pavir.5KG649400, Pavir.5KG649700, Pavir.5KG650100, Pavir.5KG650800, Pavir.5KG652000, Pavir.5KG652100, Pavir.5KG653300, Pavir.5KG653800, Pavir.5KG654300, Pavir.5KG655400, Pavir.5KG655800, Pavir.5KG657300,
Pavir.5KG657400, Pavir.5KG658600, Pavir.5KG659100, Pavir.5KG659600, Pavir.5KG661300, Pavir.5KG661400, Pavir.5KG662100, Pavir.5KG662300, Pavir.5KG663200, Pavir.5KG663300, Pavir.5KG663500, Pavir.5KG663800, Pavir.5KG663900, Pavir.5KG664200, Pavir.5KG664400, Pavir.5KG664700, Pavir.5KG665200, Pavir.5KG665500, Pavir.5KG665800, Pavir.5KG665900, Pavir.5KG666100, Pavir.5KG666200, Pavir.5KG666600, Pavir.5KG666700, Pavir.5KG667000,
Pavir.5KG667100, Pavir.5KG667400, Pavir.5KG667600, Pavir.5KG668100, Pavir.5KG668700, Pavir.5KG669400, Pavir.5KG669800, Pavir.5KG670200, Pavir.5KG670300, Pavir.5KG670500, Pavir.5KG671000, Pavir.5KG671100, Pavir.5KG673000, Pavir.5KG673400, Pavir.5KG674100, Pavir.5KG674700, Pavir.5KG675000, Pavir.5KG675300, Pavir.5KG675400, Pavir.5KG675500, Pavir.5KG676900, Pavir.5KG677100, Pavir.5KG677600, Pavir.5KG678500, Pavir.5KG679600,
Pavir.5KG680100, Pavir.5KG680300, Pavir.5KG680400, Pavir.5KG681300, Pavir.5KG681600, Pavir.5KG682100, Pavir.5KG682300, Pavir.5KG682400, Pavir.5KG683100, Pavir.5KG684000, Pavir.5KG684200, Pavir.5KG684400, Pavir.5KG684600, Pavir.5KG685100, Pavir.5KG685300, Pavir.5KG686900, Pavir.5KG688300, Pavir.5KG689200, Pavir.5KG690300, Pavir.5KG690900, Pavir.5KG692000, Pavir.5KG692300, Pavir.5KG693400, Pavir.5KG693900, Pavir.5KG694600,
Pavir.5KG695900, Pavir.5KG696200, Pavir.5KG698400, Pavir.5KG699200, Pavir.5KG699300, Pavir.5KG699600, Pavir.5KG699800, Pavir.5KG701500, Pavir.5KG701900, Pavir.5KG702000, Pavir.5KG702200, Pavir.5KG702500, Pavir.5KG702800, Pavir.5KG702900, Pavir.5KG703000, Pavir.5KG704700, Pavir.5KG705100, Pavir.5KG705200, Pavir.5KG705300, Pavir.5KG706500, Pavir.5KG706900, Pavir.5KG707700, Pavir.5KG708200, Pavir.5KG708500, Pavir.5KG708900,
Pavir.5KG709100, Pavir.5KG709600, Pavir.5KG709700, Pavir.5KG709900, Pavir.5KG710300, Pavir.5KG710400, Pavir.5KG710500, Pavir.5KG710700, Pavir.5KG711200, Pavir.5KG711300, Pavir.5KG711400, Pavir.5KG711800, Pavir.5KG713500, Pavir.5KG713800, Pavir.5KG714300, Pavir.5KG714500, Pavir.5KG714900, Pavir.5KG715000, Pavir.5KG715100, Pavir.5KG715300, Pavir.5KG715900, Pavir.5KG716500, Pavir.5KG718200, Pavir.5KG718500, Pavir.5KG718600,
Pavir.5KG718800, Pavir.5KG719100, Pavir.5KG721600, Pavir.5KG721700, Pavir.5KG722400, Pavir.5KG722500, Pavir.5KG722600, Pavir.5KG722700, Pavir.5KG723100, Pavir.5KG723200, Pavir.5KG723700, Pavir.5KG723800, Pavir.5KG723900, Pavir.5KG724100, Pavir.5KG724200, Pavir.5KG724700, Pavir.5KG725000, Pavir.5KG725400, Pavir.5KG725900, Pavir.5KG727700, Pavir.5KG728100, Pavir.5KG728500, Pavir.5KG728900, Pavir.5KG729200, Pavir.5KG729300,
Pavir.5KG730000, Pavir.5KG730100, Pavir.5KG730800, Pavir.5KG731000, Pavir.5KG731100, Pavir.5KG731300, Pavir.5KG731500, Pavir.5KG731700, Pavir.5KG732000, Pavir.5KG732300, Pavir.5KG732500, Pavir.5KG734500, Pavir.5KG734600, Pavir.5KG735000, Pavir.5KG735300, Pavir.5KG736300, Pavir.5KG737100, Pavir.5KG737500, Pavir.5KG739800, Pavir.5KG740000, Pavir.5KG740500, Pavir.5KG741200, Pavir.5KG741500, Pavir.5KG741600, Pavir.5KG741900,
Pavir.5KG742800, Pavir.5KG743000, Pavir.5KG744300, Pavir.5KG745700, Pavir.5KG745800, Pavir.5KG746200, Pavir.5KG746300, Pavir.5KG746400, Pavir.5KG747800, Pavir.5KG748700, Pavir.5KG749600, Pavir.5KG749800, Pavir.5KG750400, Pavir.5KG750800, Pavir.5KG751400, Pavir.5KG753700, Pavir.5KG753800, Pavir.5KG754700, Pavir.5KG755500, Pavir.5KG757300, Pavir.5KG757900, Pavir.5KG758400, Pavir.5KG759900, Pavir.5KG760200, Pavir.5KG761800,
Pavir.5KG763000, Pavir.5KG763100, Pavir.5KG763200, Pavir.5KG763300, Pavir.5KG763500, Pavir.5KG764000, Pavir.5KG764500, Pavir.5KG766000, Pavir.5KG766200, Pavir.5KG767700, Pavir.5KG768100, Pavir.5KG768700, Pavir.5KG770400, Pavir.5KG771100, Pavir.5KG771800, Pavir.5KG771900, Pavir.5KG772100, Pavir.5KG773200, Pavir.5KG773700, Pavir.5KG773800, Pavir.5KG775200, Pavir.5KG775400, Pavir.5KG776200, Pavir.5KG776500, Pavir.5KG777100,
Pavir.5KG777500, Pavir.5KG778000, Pavir.5KG778500, Pavir.5KG779400, Pavir.5KG780700, Pavir.5KG780900, Pavir.5KG781200, Pavir.5KG781800, Pavir.5NG000200, Pavir.5NG000400, Pavir.5NG000500, Pavir.5NG001100, Pavir.5NG001700, Pavir.5NG002000, Pavir.5NG002100, Pavir.5NG002800, Pavir.5NG003600, Pavir.5NG004600, Pavir.5NG005100, Pavir.5NG005500, Pavir.5NG006000, Pavir.5NG007100, Pavir.5NG007600, Pavir.5NG007700, Pavir.5NG007800,
Pavir.5NG008100, Pavir.5NG008200, Pavir.5NG008700, Pavir.5NG010600, Pavir.5NG010700, Pavir.5NG012000, Pavir.5NG012500, Pavir.5NG012800, Pavir.5NG012900, Pavir.5NG013000, Pavir.5NG013200, Pavir.5NG014000, Pavir.5NG014100, Pavir.5NG014500, Pavir.5NG016000, Pavir.5NG016300, Pavir.5NG016800, Pavir.5NG016900, Pavir.5NG017800, Pavir.5NG018400, Pavir.5NG019200, Pavir.5NG019400, Pavir.5NG020400, Pavir.5NG020900, Pavir.5NG021000,
Pavir.5NG021200, Pavir.5NG021400, Pavir.5NG022000, Pavir.5NG022300, Pavir.5NG022400, Pavir.5NG022800, Pavir.5NG024000, Pavir.5NG024500, Pavir.5NG024600, Pavir.5NG024700, Pavir.5NG025100, Pavir.5NG026100, Pavir.5NG027100, Pavir.5NG027200, Pavir.5NG027600, Pavir.5NG028100, Pavir.5NG028500, Pavir.5NG028800, Pavir.5NG029700, Pavir.5NG030200, Pavir.5NG030300, Pavir.5NG031600, Pavir.5NG031700, Pavir.5NG031800, Pavir.5NG032100,
Pavir.5NG032200, Pavir.5NG032400, Pavir.5NG033100, Pavir.5NG033500, Pavir.5NG034100, Pavir.5NG035200, Pavir.5NG035300, Pavir.5NG035600, Pavir.5NG035800, Pavir.5NG036200, Pavir.5NG036300, Pavir.5NG036600, Pavir.5NG037900, Pavir.5NG038600, Pavir.5NG038800, Pavir.5NG039100, Pavir.5NG039200, Pavir.5NG039500, Pavir.5NG039800, Pavir.5NG040200, Pavir.5NG040300, Pavir.5NG040400, Pavir.5NG042000, Pavir.5NG042700, Pavir.5NG042800,
Pavir.5NG043700, Pavir.5NG043900, Pavir.5NG044000, Pavir.5NG044100, Pavir.5NG044400, Pavir.5NG044800, Pavir.5NG045900, Pavir.5NG046300, Pavir.5NG046400, Pavir.5NG046600, Pavir.5NG047300, Pavir.5NG048400, Pavir.5NG048700, Pavir.5NG048800, Pavir.5NG049100, Pavir.5NG049300, Pavir.5NG049600, Pavir.5NG050100, Pavir.5NG050800, Pavir.5NG050900, Pavir.5NG051500, Pavir.5NG051600, Pavir.5NG051800, Pavir.5NG052600, Pavir.5NG052900,
Pavir.5NG053900, Pavir.5NG054300, Pavir.5NG055100, Pavir.5NG055200, Pavir.5NG056000, Pavir.5NG056400, Pavir.5NG056900, Pavir.5NG057300, Pavir.5NG058600, Pavir.5NG058800, Pavir.5NG059300, Pavir.5NG060800, Pavir.5NG061500, Pavir.5NG062700, Pavir.5NG063000, Pavir.5NG063400, Pavir.5NG063800, Pavir.5NG064100, Pavir.5NG064900, Pavir.5NG065400, Pavir.5NG066000, Pavir.5NG066700, Pavir.5NG067500, Pavir.5NG067700, Pavir.5NG067900,
Pavir.5NG069000, Pavir.5NG069200, Pavir.5NG069500, Pavir.5NG069900, Pavir.5NG070100, Pavir.5NG071200, Pavir.5NG071300, Pavir.5NG071600, Pavir.5NG071700, Pavir.5NG072300, Pavir.5NG072700, Pavir.5NG073400, Pavir.5NG073500, Pavir.5NG073900, Pavir.5NG074700, Pavir.5NG075500, Pavir.5NG075800, Pavir.5NG076200, Pavir.5NG077100, Pavir.5NG077300, Pavir.5NG077700, Pavir.5NG078200, Pavir.5NG078600, Pavir.5NG078700, Pavir.5NG079300,
Pavir.5NG079400, Pavir.5NG079600, Pavir.5NG079700, Pavir.5NG079900, Pavir.5NG080400, Pavir.5NG081300, Pavir.5NG082000, Pavir.5NG082400, Pavir.5NG082500, Pavir.5NG082700, Pavir.5NG082900, Pavir.5NG083600, Pavir.5NG084600, Pavir.5NG085200, Pavir.5NG086000, Pavir.5NG086200, Pavir.5NG086300, Pavir.5NG086700, Pavir.5NG086800, Pavir.5NG086900, Pavir.5NG087300, Pavir.5NG088400, Pavir.5NG088800, Pavir.5NG089700, Pavir.5NG090700,
Pavir.5NG091200, Pavir.5NG091300, Pavir.5NG091500, Pavir.5NG091600, Pavir.5NG092400, Pavir.5NG092800, Pavir.5NG092900, Pavir.5NG093100, Pavir.5NG093300, Pavir.5NG093500, Pavir.5NG094100, Pavir.5NG094800, Pavir.5NG094900, Pavir.5NG095000, Pavir.5NG095200, Pavir.5NG095400, Pavir.5NG095500, Pavir.5NG096000, Pavir.5NG098800, Pavir.5NG098900, Pavir.5NG099800, Pavir.5NG100300, Pavir.5NG101000, Pavir.5NG101300, Pavir.5NG102000,
Pavir.5NG102500, Pavir.5NG102700, Pavir.5NG103300, Pavir.5NG103500, Pavir.5NG105200, Pavir.5NG105700, Pavir.5NG106300, Pavir.5NG106800, Pavir.5NG107000, Pavir.5NG108700, Pavir.5NG108800, Pavir.5NG109700, Pavir.5NG110400, Pavir.5NG110500, Pavir.5NG110600, Pavir.5NG110700, Pavir.5NG110800, Pavir.5NG111000, Pavir.5NG111700, Pavir.5NG111800, Pavir.5NG112000, Pavir.5NG112100, Pavir.5NG112200, Pavir.5NG112300, Pavir.5NG112600,
Pavir.5NG112700, Pavir.5NG113000, Pavir.5NG113600, Pavir.5NG113800, Pavir.5NG114000, Pavir.5NG114500, Pavir.5NG114600, Pavir.5NG114700, Pavir.5NG115100, Pavir.5NG115300, Pavir.5NG115800, Pavir.5NG116200, Pavir.5NG116600, Pavir.5NG116700, Pavir.5NG117100, Pavir.5NG117200, Pavir.5NG119600, Pavir.5NG119700, Pavir.5NG120300, Pavir.5NG121400, Pavir.5NG122700, Pavir.5NG122900, Pavir.5NG123000, Pavir.5NG123300, Pavir.5NG123500,
Pavir.5NG123600, Pavir.5NG124100, Pavir.5NG124500, Pavir.5NG124800, Pavir.5NG126000, Pavir.5NG126500, Pavir.5NG126800, Pavir.5NG127800, Pavir.5NG128200, Pavir.5NG129200, Pavir.5NG129500, Pavir.5NG129700, Pavir.5NG130900, Pavir.5NG132000, Pavir.5NG132100, Pavir.5NG132200, Pavir.5NG132300, Pavir.5NG134700, Pavir.5NG135100, Pavir.5NG135400, Pavir.5NG135600, Pavir.5NG135700, Pavir.5NG136800, Pavir.5NG138800, Pavir.5NG139300,
Pavir.5NG140400, Pavir.5NG140500, Pavir.5NG142100, Pavir.5NG145300, Pavir.5NG145400, Pavir.5NG145700, Pavir.5NG145800, Pavir.5NG146100, Pavir.5NG147100, Pavir.5NG147400, Pavir.5NG147700, Pavir.5NG147800, Pavir.5NG148200, Pavir.5NG149000, Pavir.5NG149300, Pavir.5NG150200, Pavir.5NG150300, Pavir.5NG150400, Pavir.5NG151400, Pavir.5NG151500, Pavir.5NG153600, Pavir.5NG153700, Pavir.5NG153800, Pavir.5NG154100, Pavir.5NG154300,
Pavir.5NG154500, Pavir.5NG154800, Pavir.5NG154900, Pavir.5NG155300, Pavir.5NG155700, Pavir.5NG155900, Pavir.5NG156000, Pavir.5NG156300, Pavir.5NG156400, Pavir.5NG156600, Pavir.5NG156800, Pavir.5NG157000, Pavir.5NG157800, Pavir.5NG159400, Pavir.5NG159500, Pavir.5NG160300, Pavir.5NG160700, Pavir.5NG160900, Pavir.5NG161000, Pavir.5NG161700, Pavir.5NG164000, Pavir.5NG164100, Pavir.5NG165400, Pavir.5NG166200, Pavir.5NG166300,
Pavir.5NG166400, Pavir.5NG166800, Pavir.5NG167400, Pavir.5NG168000, Pavir.5NG168200, Pavir.5NG168300, Pavir.5NG168900, Pavir.5NG169100, Pavir.5NG170200, Pavir.5NG170500, Pavir.5NG171200, Pavir.5NG171400, Pavir.5NG171600, Pavir.5NG171800, Pavir.5NG172400, Pavir.5NG172500, Pavir.5NG173100, Pavir.5NG173200, Pavir.5NG173600, Pavir.5NG176100, Pavir.5NG176300, Pavir.5NG176400, Pavir.5NG178300, Pavir.5NG178900, Pavir.5NG179400,
Pavir.5NG179800, Pavir.5NG180200, Pavir.5NG180500, Pavir.5NG180800, Pavir.5NG181300, Pavir.5NG182200, Pavir.5NG182600, Pavir.5NG182800, Pavir.5NG182900, Pavir.5NG184600, Pavir.5NG184700, Pavir.5NG184900, Pavir.5NG186000, Pavir.5NG186300, Pavir.5NG186400, Pavir.5NG186900, Pavir.5NG187000, Pavir.5NG187800, Pavir.5NG188000, Pavir.5NG188100, Pavir.5NG188400, Pavir.5NG188700, Pavir.5NG188900, Pavir.5NG191100, Pavir.5NG191300,
Pavir.5NG191500, Pavir.5NG192300, Pavir.5NG192900, Pavir.5NG193100, Pavir.5NG193700, Pavir.5NG193900, Pavir.5NG194100, Pavir.5NG194200, Pavir.5NG194800, Pavir.5NG195100, Pavir.5NG195600, Pavir.5NG195900, Pavir.5NG196600, Pavir.5NG196900, Pavir.5NG197100, Pavir.5NG197600, Pavir.5NG198000, Pavir.5NG198100, Pavir.5NG198200, Pavir.5NG198300, Pavir.5NG198800, Pavir.5NG199100, Pavir.5NG200100, Pavir.5NG200500, Pavir.5NG200700,
Pavir.5NG201000, Pavir.5NG201100, Pavir.5NG201300, Pavir.5NG201400, Pavir.5NG201500, Pavir.5NG202100, Pavir.5NG202200, Pavir.5NG202500, Pavir.5NG202800, Pavir.5NG203100, Pavir.5NG204800, Pavir.5NG205500, Pavir.5NG205800, Pavir.5NG206000, Pavir.5NG206800, Pavir.5NG206900, Pavir.5NG207600, Pavir.5NG207700, Pavir.5NG209900, Pavir.5NG210500, Pavir.5NG210600, Pavir.5NG210800, Pavir.5NG211200, Pavir.5NG211600, Pavir.5NG212900,
Pavir.5NG213900, Pavir.5NG214300, Pavir.5NG215600, Pavir.5NG216100, Pavir.5NG217400, Pavir.5NG217700, Pavir.5NG218400, Pavir.5NG220000, Pavir.5NG220200, Pavir.5NG220300, Pavir.5NG220400, Pavir.5NG221400, Pavir.5NG222600, Pavir.5NG223500, Pavir.5NG223800, Pavir.5NG225600, Pavir.5NG226200, Pavir.5NG226300, Pavir.5NG226400, Pavir.5NG226900, Pavir.5NG227500, Pavir.5NG228400, Pavir.5NG229000, Pavir.5NG229200, Pavir.5NG230200,
Pavir.5NG230600, Pavir.5NG231600, Pavir.5NG232400, Pavir.5NG232500, Pavir.5NG232800, Pavir.5NG235600, Pavir.5NG235900, Pavir.5NG237400, Pavir.5NG237500, Pavir.5NG238100, Pavir.5NG239100, Pavir.5NG239300, Pavir.5NG239400, Pavir.5NG240200, Pavir.5NG240300, Pavir.5NG240400, Pavir.5NG240900, Pavir.5NG241400, Pavir.5NG241600, Pavir.5NG242200, Pavir.5NG242800, Pavir.5NG243000, Pavir.5NG243100, Pavir.5NG243500, Pavir.5NG243600,
Pavir.5NG244100, Pavir.5NG244900, Pavir.5NG245100, Pavir.5NG245800, Pavir.5NG245900, Pavir.5NG246200, Pavir.5NG246300, Pavir.5NG246400, Pavir.5NG246500, Pavir.5NG247000, Pavir.5NG247400, Pavir.5NG247500, Pavir.5NG247900, Pavir.5NG252700, Pavir.5NG254700, Pavir.5NG255800, Pavir.5NG256000, Pavir.5NG256300, Pavir.5NG257000, Pavir.5NG258400, Pavir.5NG258900, Pavir.5NG259300, Pavir.5NG259400, Pavir.5NG260000, Pavir.5NG261300,
Pavir.5NG261400, Pavir.5NG261500, Pavir.5NG261900, Pavir.5NG263300, Pavir.5NG264700, Pavir.5NG265500, Pavir.5NG266700, Pavir.5NG266800, Pavir.5NG267500, Pavir.5NG267800, Pavir.5NG268100, Pavir.5NG268200, Pavir.5NG269100, Pavir.5NG269900, Pavir.5NG270000, Pavir.5NG271000, Pavir.5NG271600, Pavir.5NG271700, Pavir.5NG273000, Pavir.5NG273100, Pavir.5NG273900, Pavir.5NG274900, Pavir.5NG275200, Pavir.5NG275400, Pavir.5NG276900,
Pavir.5NG277100, Pavir.5NG277500, Pavir.5NG277900, Pavir.5NG278000, Pavir.5NG280400, Pavir.5NG281600, Pavir.5NG282100, Pavir.5NG282300, Pavir.5NG282400, Pavir.5NG282600, Pavir.5NG283100, Pavir.5NG283700, Pavir.5NG284400, Pavir.5NG284800, Pavir.5NG285200, Pavir.5NG285300, Pavir.5NG285600, Pavir.5NG286100, Pavir.5NG286800, Pavir.5NG288000, Pavir.5NG288400, Pavir.5NG289000, Pavir.5NG289500, Pavir.5NG289900, Pavir.5NG293000,
Pavir.5NG293500, Pavir.5NG293600, Pavir.5NG293700, Pavir.5NG294600, Pavir.5NG295000, Pavir.5NG295700, Pavir.5NG296800, Pavir.5NG297000, Pavir.5NG297200, Pavir.5NG297600, Pavir.5NG297700, Pavir.5NG297900, Pavir.5NG298000, Pavir.5NG298300, Pavir.5NG298600, Pavir.5NG299400, Pavir.5NG299500, Pavir.5NG299700, Pavir.5NG299800, Pavir.5NG300500, Pavir.5NG300800, Pavir.5NG301000, Pavir.5NG301500, Pavir.5NG301700, Pavir.5NG302800,
Pavir.5NG303400, Pavir.5NG304400, Pavir.5NG304800, Pavir.5NG305400, Pavir.5NG305500, Pavir.5NG306800, Pavir.5NG307100, Pavir.5NG307200, Pavir.5NG307700, Pavir.5NG308800, Pavir.5NG308900, Pavir.5NG309200, Pavir.5NG309500, Pavir.5NG309800, Pavir.5NG311700, Pavir.5NG312400, Pavir.5NG312800, Pavir.5NG313100, Pavir.5NG314100, Pavir.5NG314700, Pavir.5NG315500, Pavir.5NG315600, Pavir.5NG315700, Pavir.5NG316000, Pavir.5NG316300,
Pavir.5NG316400, Pavir.5NG317900, Pavir.5NG318400, Pavir.5NG318800, Pavir.5NG318900, Pavir.5NG319600, Pavir.5NG320300, Pavir.5NG320500, Pavir.5NG321300, Pavir.5NG321400, Pavir.5NG322400, Pavir.5NG322800, Pavir.5NG323400, Pavir.5NG324000, Pavir.5NG326000, Pavir.5NG326200, Pavir.5NG327200, Pavir.5NG327700, Pavir.5NG328200, Pavir.5NG328300, Pavir.5NG328700, Pavir.5NG329200, Pavir.5NG329500, Pavir.5NG329600, Pavir.5NG330100,
Pavir.5NG331200, Pavir.5NG331300, Pavir.5NG332400, Pavir.5NG332500, Pavir.5NG333700, Pavir.5NG334000, Pavir.5NG334400, Pavir.5NG335000, Pavir.5NG335400, Pavir.5NG335900, Pavir.5NG337300, Pavir.5NG337700, Pavir.5NG338000, Pavir.5NG338200, Pavir.5NG339900, Pavir.5NG341500, Pavir.5NG341600, Pavir.5NG342000, Pavir.5NG342500, Pavir.5NG342900, Pavir.5NG343600, Pavir.5NG344000, Pavir.5NG344400, Pavir.5NG344600, Pavir.5NG345500,
Pavir.5NG345800, Pavir.5NG345900, Pavir.5NG346000, Pavir.5NG346400, Pavir.5NG346800, Pavir.5NG346900, Pavir.5NG348000, Pavir.5NG348500, Pavir.5NG349200, Pavir.5NG349800, Pavir.5NG350200, Pavir.5NG350700, Pavir.5NG351600, Pavir.5NG351700, Pavir.5NG354400, Pavir.5NG354500, Pavir.5NG354600, Pavir.5NG355400, Pavir.5NG355900, Pavir.5NG356300, Pavir.5NG357700, Pavir.5NG357900, Pavir.5NG358400, Pavir.5NG358700, Pavir.5NG359300,
Pavir.5NG359600, Pavir.5NG359700, Pavir.5NG360000, Pavir.5NG361700, Pavir.5NG361900, Pavir.5NG363500, Pavir.5NG363600, Pavir.5NG364400, Pavir.5NG364600, Pavir.5NG364700, Pavir.5NG364900, Pavir.5NG366100, Pavir.5NG366400, Pavir.5NG366500, Pavir.5NG366900, Pavir.5NG367000, Pavir.5NG368400, Pavir.5NG368600, Pavir.5NG368800, Pavir.5NG371000, Pavir.5NG371300, Pavir.5NG371800, Pavir.5NG372300, Pavir.5NG372400, Pavir.5NG372600,
Pavir.5NG372700, Pavir.5NG372800, Pavir.5NG373500, Pavir.5NG373600, Pavir.5NG373800, Pavir.5NG374500, Pavir.5NG374600, Pavir.5NG375000, Pavir.5NG375100, Pavir.5NG375200, Pavir.5NG375500, Pavir.5NG375600, Pavir.5NG375800, Pavir.5NG376100, Pavir.5NG376700, Pavir.5NG377100, Pavir.5NG377800, Pavir.5NG378600, Pavir.5NG379000, Pavir.5NG379600, Pavir.5NG379700, Pavir.5NG379800, Pavir.5NG380300, Pavir.5NG381700, Pavir.5NG382000,
Pavir.5NG383000, Pavir.5NG383100, Pavir.5NG383700, Pavir.5NG384100, Pavir.5NG384200, Pavir.5NG384400, Pavir.5NG384900, Pavir.5NG385400, Pavir.5NG385500, Pavir.5NG385900, Pavir.5NG386100, Pavir.5NG386200, Pavir.5NG387100, Pavir.5NG387200, Pavir.5NG387900, Pavir.5NG388400, Pavir.5NG388600, Pavir.5NG388700, Pavir.5NG390100, Pavir.5NG390300, Pavir.5NG390400, Pavir.5NG390600, Pavir.5NG392000, Pavir.5NG392100, Pavir.5NG392900,
Pavir.5NG393000, Pavir.5NG393300, Pavir.5NG393600, Pavir.5NG394300, Pavir.5NG394800, Pavir.5NG395200, Pavir.5NG395400, Pavir.5NG395500, Pavir.5NG395900, Pavir.5NG396300, Pavir.5NG396500, Pavir.5NG396600, Pavir.5NG396800, Pavir.5NG397200, Pavir.5NG397300, Pavir.5NG397600, Pavir.5NG399700, Pavir.5NG402100, Pavir.5NG403800, Pavir.5NG404300, Pavir.5NG404500, Pavir.5NG405600, Pavir.5NG406400, Pavir.5NG406600, Pavir.5NG408400,
Pavir.5NG408600, Pavir.5NG409000, Pavir.5NG409100, Pavir.5NG409200, Pavir.5NG409300, Pavir.5NG409400, Pavir.5NG410300, Pavir.5NG412100, Pavir.5NG413300, Pavir.5NG413700, Pavir.5NG414200, Pavir.5NG414600, Pavir.5NG415100, Pavir.5NG416000, Pavir.5NG416900, Pavir.5NG417400, Pavir.5NG417600, Pavir.5NG417700, Pavir.5NG418200, Pavir.5NG418300, Pavir.5NG418600, Pavir.5NG418700, Pavir.5NG420000, Pavir.5NG420200, Pavir.5NG421000,
Pavir.5NG421200, Pavir.5NG421800, Pavir.5NG422400, Pavir.5NG423200, Pavir.5NG424000, Pavir.5NG424100, Pavir.5NG424900, Pavir.5NG425900, Pavir.5NG426500, Pavir.5NG427700, Pavir.5NG427800, Pavir.5NG427900, Pavir.5NG429800, Pavir.5NG430400, Pavir.5NG432300, Pavir.5NG432600, Pavir.5NG433000, Pavir.5NG433300, Pavir.5NG433800, Pavir.5NG433900, Pavir.5NG434300, Pavir.5NG435200, Pavir.5NG435500, Pavir.5NG435600, Pavir.5NG435800,
Pavir.5NG436000, Pavir.5NG436300, Pavir.5NG436600, Pavir.5NG437000, Pavir.5NG437400, Pavir.5NG438800, Pavir.5NG439000, Pavir.5NG439700, Pavir.5NG441100, Pavir.5NG441200, Pavir.5NG441500, Pavir.5NG441800, Pavir.5NG442600, Pavir.5NG443300, Pavir.5NG444200, Pavir.5NG444300, Pavir.5NG446100, Pavir.5NG446600, Pavir.5NG447700, Pavir.5NG447900, Pavir.5NG449300, Pavir.5NG449800, Pavir.5NG450200, Pavir.5NG450800, Pavir.5NG451000,
Pavir.5NG451200, Pavir.5NG451400, Pavir.5NG451500, Pavir.5NG452700, Pavir.5NG453900, Pavir.5NG454700, Pavir.5NG455000, Pavir.5NG456400, Pavir.5NG456900, Pavir.5NG457500, Pavir.5NG457600, Pavir.5NG457700, Pavir.5NG457800, Pavir.5NG458600, Pavir.5NG459100, Pavir.5NG459800, Pavir.5NG460300, Pavir.5NG460700, Pavir.5NG460900, Pavir.5NG461000, Pavir.5NG461300, Pavir.5NG463400, Pavir.5NG463600, Pavir.5NG463800, Pavir.5NG464400,
Pavir.5NG464500, Pavir.5NG464900, Pavir.5NG465000, Pavir.5NG465200, Pavir.5NG465400, Pavir.5NG468500, Pavir.5NG468900, Pavir.5NG469200, Pavir.5NG469700, Pavir.5NG470400, Pavir.5NG472100, Pavir.5NG473600, Pavir.5NG473700, Pavir.5NG474300, Pavir.5NG475600, Pavir.5NG476000, Pavir.5NG476900, Pavir.5NG477200, Pavir.5NG477400, Pavir.5NG477800, Pavir.5NG477900, Pavir.5NG478700, Pavir.5NG478900, Pavir.5NG479100, Pavir.5NG479300,
Pavir.5NG479500, Pavir.5NG479600, Pavir.5NG479800, Pavir.5NG480400, Pavir.5NG480600, Pavir.5NG481300, Pavir.5NG481600, Pavir.5NG481700, Pavir.5NG481900, Pavir.5NG482800, Pavir.5NG483000, Pavir.5NG483300, Pavir.5NG483700, Pavir.5NG484000, Pavir.5NG484700, Pavir.5NG484800, Pavir.5NG485900, Pavir.5NG486700, Pavir.5NG488500, Pavir.5NG489200, Pavir.5NG490000, Pavir.5NG490300, Pavir.5NG490700, Pavir.5NG491000, Pavir.5NG492000,
Pavir.5NG492100, Pavir.5NG492600, Pavir.5NG493000, Pavir.5NG493900, Pavir.5NG494700, Pavir.5NG494800, Pavir.5NG495300, Pavir.5NG496600, Pavir.5NG497300, Pavir.5NG498700, Pavir.5NG500100, Pavir.5NG500200, Pavir.5NG502100, Pavir.5NG502700, Pavir.5NG503200, Pavir.5NG503700, Pavir.5NG504700, Pavir.5NG504800, Pavir.5NG504900, Pavir.5NG505000, Pavir.5NG506000, Pavir.5NG507000, Pavir.5NG507200, Pavir.5NG507600, Pavir.5NG508600,
Pavir.5NG508800, Pavir.5NG511200, Pavir.5NG512000, Pavir.5NG512200, Pavir.5NG512800, Pavir.5NG513000, Pavir.5NG513300, Pavir.5NG514900, Pavir.5NG515200, Pavir.5NG515800, Pavir.5NG516800, Pavir.5NG517300, Pavir.5NG517800, Pavir.5NG518600, Pavir.5NG519000, Pavir.5NG519500, Pavir.5NG520500, Pavir.5NG520800, Pavir.5NG521100, Pavir.5NG522000, Pavir.5NG522600, Pavir.5NG522700, Pavir.5NG523700, Pavir.5NG524400, Pavir.5NG524700,
Pavir.5NG525700, Pavir.5NG525800, Pavir.5NG526400, Pavir.5NG526700, Pavir.5NG527100, Pavir.5NG527200, Pavir.5NG527900, Pavir.5NG528100, Pavir.5NG528300, Pavir.5NG528400, Pavir.5NG529500, Pavir.5NG531700, Pavir.5NG531800, Pavir.5NG532200, Pavir.5NG532700, Pavir.5NG533000, Pavir.5NG533100, Pavir.5NG533200, Pavir.5NG533600, Pavir.5NG533700, Pavir.5NG533800, Pavir.5NG534300, Pavir.5NG534400, Pavir.5NG534500, Pavir.5NG534600,
Pavir.5NG535200, Pavir.5NG535700, Pavir.5NG535800, Pavir.5NG535900, Pavir.5NG536400, Pavir.5NG536600, Pavir.5NG536900, Pavir.5NG537100, Pavir.5NG537400, Pavir.5NG537500, Pavir.5NG538700, Pavir.5NG539000, Pavir.5NG539100, Pavir.5NG539500, Pavir.5NG539600, Pavir.5NG540100, Pavir.5NG540600, Pavir.5NG540900, Pavir.5NG541000, Pavir.5NG542300, Pavir.5NG542800, Pavir.5NG543000, Pavir.5NG543300, Pavir.5NG543500, Pavir.5NG544300,
Pavir.5NG544600, Pavir.5NG545800, Pavir.5NG546300, Pavir.5NG546800, Pavir.5NG547500, Pavir.5NG547700, Pavir.5NG548800, Pavir.5NG548900, Pavir.5NG549200, Pavir.5NG549500, Pavir.5NG549800, Pavir.5NG549900, Pavir.5NG550500, Pavir.5NG550900, Pavir.5NG551000, Pavir.5NG551100, Pavir.5NG551200, Pavir.5NG551300, Pavir.5NG552600, Pavir.5NG552800, Pavir.5NG554500, Pavir.5NG555500, Pavir.5NG556200, Pavir.5NG557700, Pavir.5NG558600,
Pavir.5NG558800, Pavir.5NG559100, Pavir.5NG560200, Pavir.5NG560400, Pavir.5NG560600, Pavir.5NG560700, Pavir.5NG560800, Pavir.5NG561100, Pavir.5NG561600, Pavir.5NG562200, Pavir.5NG562300, Pavir.5NG562400, Pavir.5NG562800, Pavir.5NG563200, Pavir.5NG563400, Pavir.5NG563500, Pavir.5NG563600, Pavir.5NG563900, Pavir.5NG564400, Pavir.5NG564500, Pavir.5NG564700, Pavir.5NG564900, Pavir.5NG565800, Pavir.5NG566400, Pavir.5NG566700

Regulon: Pavir.9KG336200 targets
